Protein biosynthesis > ribosome biogenesis > small ribosomal subunit (SSU) > SSU proteome > component RPS10
Olea europaea, MapMan bin assignment (PLAZA 5.0)

Identifier: 17.1.3.1.11
Parent bin: Protein biosynthesis > ribosome biogenesis > small ribosomal subunit (SSU) > SSU proteome

Genes assigned to this bin (3):
- Oeu027871.1
- Oeu032743.1
- Oeu061664.1
